# RNA biosynthesis > transcriptional regulation > NIN-like  transcription factor superfamily > transcription factor (RKD)

Organism: Spirodela polyrhiza
Source: MapMan bin assignment (PLAZA 5.0)

Genes assigned to this bin (6):
- Spipo0G0052500
- Spipo11G0047200
- Spipo18G0015900
- Spipo19G0027200
- Spipo1G0056000
- Spipo9G0014400

Identifier: 15.5.6.1
Parent bin: RNA biosynthesis > transcriptional regulation > NIN-like  transcription factor superfamily
